Pathway: Chloroalkane and chloroalkene degradation - Xenorhabdus hominickii
KEGG pathway xho00625
Organism: Xenorhabdus hominickii (Prokaryotes > Bacteria > Enterobacteria > Xenorhabdus)
Genes are placed on KEGG's reference pathway by orthology. The organism may not use every step.
Class: Metabolism > Xenobiotics biodegradation and metabolism

Reactions:
  Chloroacetaldehyde => Chloroacetic acid. Chloroacetaldehyde + NAD+ + H2O <=> Chloroacetic acid + NADH + H+ (R05286, EC 1.2.1.3). Catalysed by aldehyde dehydrogenase (NAD+): A9255_11350.
  trans-3-Chloro-2-propene-1-ol => trans-3-Chloroallyl aldehyde. trans-3-Chloro-2-propene-1-ol + NAD+ <=> trans-3-Chloroallyl aldehyde + NADH + H+ (R05233, EC 1.1.1.1). Catalysed by S-(hydroxymethyl)glutathione dehydrogenase / alcohol dehydrogenase: A9255_02620; acetaldehyde dehydrogenase / alcohol dehydrogenase: A9255_05830; alcohol dehydrogenase: A9255_09075.
  trans-3-Chloroallyl aldehyde => trans-3-Chloroacrylic acid. trans-3-Chloroallyl aldehyde + H2O <=> trans-3-Chloroacrylic acid + 2 H+ (R05237, EC 1.2.1.3). Catalysed by aldehyde dehydrogenase (NAD+): A9255_11350.
  cis-3-Chloro-2-propene-1-ol => cis-3-Chloroallyl aldehyde. cis-3-Chloro-2-propene-1-ol + NAD+ <=> cis-3-Chloroallyl aldehyde + NADH + H+ (R05234, EC 1.1.1.1). Catalysed by S-(hydroxymethyl)glutathione dehydrogenase / alcohol dehydrogenase: A9255_02620; acetaldehyde dehydrogenase / alcohol dehydrogenase: A9255_05830; alcohol dehydrogenase: A9255_09075.
  cis-3-Chloroallyl aldehyde => cis-3-Chloroacrylic acid. cis-3-Chloroallyl aldehyde + H2O <=> cis-3-Chloroacrylic acid + 2 H+ (R05238, EC 1.2.1.3). Catalysed by aldehyde dehydrogenase (NAD+): A9255_11350.
